# Usf2
Organism: Mus musculus (translated from human by orthology)
Evidence: text mining, prediction, high-throughput screens or automatic expansion of pathway diagrams; not curated as such by hand
Identifier: Q64705
Protein name: Upstream stimulatory factor 2

Text-mined or predicted regulation:
- Usf2 (Upstream stimulatory factor 2) induces transcription of Usf2 [ExTRI; PMID 11313255, 17955499, 20410211]
- Sp1 induces transcription of Usf2 [ExTRI, RegNetwork, TRED, DoRothEA confidence D; PMID 14514691, 15479157]
- Esr1 (Estrogen receptor) regulates transcription of Usf2 [HTRIdb, PAZAR, DoRothEA confidence D; PMID 18414489]
- Hoxb6 (Homeobox protein Hox-B6) induces transcription of Usf2 [ExTRI; PMID 11313255]
- Usf1 (Upstream stimulatory factor 1) induces transcription of Usf2 [ExTRI; PMID 11075816]
- Transcription factors without a cited paper, each regulates transcription of Usf2: Cebpa, Hnf4a, Tfap2c [PAZAR, DoRothEA confidence D]; Ctcf [ENCODE-proximal, JASPAR, PAZAR, DoRothEA confidence C]; Egr1 [HOCOMOCO, PAZAR, DoRothEA confidence C]; Hmgn3, Znf740 [ReMap, DoRothEA confidence D]; Sp3 [RegNetwork, TRED, DoRothEA confidence D]; Thap1 [HOCOMOCO, ReMap, DoRothEA confidence C]; Zfx [JASPAR, ReMap, DoRothEA confidence C]